Caprolactam degradation - Microbacterium sufflavum
KEGG pathway msuf00930
Organism: Microbacterium sufflavum (Prokaryotes > Bacteria > Actinomycetota > Microbacterium)
Genes are placed on KEGG's reference pathway by orthology. The organism may not use every step.
Only part of this genome's gene assignments is listed here.
Class: Metabolism > Xenobiotics biodegradation and metabolism

[Reactions]
5-Carboxy-2-pentenoyl-CoA => (3S)-3-Hydroxyadipyl-CoA. 5-Carboxy-2-pentenoyl-CoA + H2O <=> (3S)-3-Hydroxyadipyl-CoA (R06942, EC 4.2.1.17). Catalysed by enoyl-CoA hydratase: KV394_02900.
